Organism: Cenchrus purpureus
Source: MapMan bin assignment (PLAZA 5.0)

Genes assigned to this bin (2):
- GWHGAORA015279
- GWHGAORA061385

MapMan bin: Protein biosynthesis > organelle machinery > plastidial ribosome > small ribosomal subunit proteome > component psRPS2
Identifier: 17.7.2.2.2
Parent bin: Protein biosynthesis > organelle machinery > plastidial ribosome > small ribosomal subunit proteome
